TRNA-queuosine biosynthesis in Mycolicibacterium alvei

Class: tRNA modification. Proteins placed by automatic annotation (unreviewed entries).

Member: tRNA-guanosine(34) preQ1 transglycosylase (EC 2.4.2.29). Genes: tgt (MALV_39390, A0A6N4UYY6)
  7-aminomethyl-7-carbaguanine + guanosine(34) in tRNA = 7-aminomethyl-7-carbaguanosine(34) in tRNA + guanine [RHEA:24104]
